Purine biosynthesis in Candidatus Uabimicrobium amorphum SRT547

Genome GCF_009002475.1 (Planctomycetota); 5 of 20 orthologous groups present.

- PurD, Phosphoribosylamine-glycine ligase (COG0151; EC 6.3.4.13): UABAM_RS17605 (WP_151969324.1, 428 aa)
- PurB, Adenylosuccinate lyase (COG0015; EC 4.3.2.2): UABAM_RS11540 (WP_151968158.1, 442 aa)
- PurA, Adenylosuccinate synthase (COG0104; EC 6.3.4.4): UABAM_RS28085 (WP_151971314.1, 464 aa), UABAM_RS31380 (WP_151971973.1, 422 aa)
- GuaB, IMP dehydrogenase/GMP reductase (COG0516; EC 1.1.1.205): UABAM_RS07940 (WP_151967463.1, 541 aa)
- GuaA1, GMP synthase, glutamine amidotransferase domain (COG0518; EC 6.3.5.2): UABAM_RS01065 (WP_151966136.1, 226 aa)
Not found in this genome: PurF (COG0034), PurN (COG0299), PurT (COG0027), PurU (COG0788), PurL1 (COG0046), PurL2 (COG0047), PurS (COG1828), PurM (COG0150), PurK (COG0026), PurE (COG0041), PurC (COG0152), PurH (COG0138), PurP (COG1759), PurO (COG3363), GuaA2 (COG0519)
